One subsystem of EMBL GEMs Desulfovermiculus halophilus DSM 18834, a genome-scale metabolic model of Desulfovermiculus halophilus DSM 18834: 119 reactions and 16 genes.
The model file names no subsystems; reactions are grouped by the subsystem or pathway that their identifiers have in BiGG, VMH, KEGG or MetaCyc, so a group may be only a fragment of its pathway.

- Dodecanoyl-ACP (n-C12:0ACP) + H+ + Phosphate -> Acyl carrier protein + Dodecanoly-phosphate (n-C12:0) in the cytosol. Acyl-(acyl carrier protein):phosphate acyltransferase (C12:0), encoded by WP_084287649.1.
- Dodecanoly-phosphate (n-C12:0) + Glycerol 3-phosphate -> 1-dodecanoyl-sn-glycerol 3-phosphate + H+ + Phosphate in the cytosol. Acyl-phosphate:glycerol-3-phosphate acyltransferase (C12:0), encoded by WP_034621236.1.
- 1-dodecanoyl-sn-glycerol 3-phosphate + Dodecanoyl-ACP (n-C12:0ACP) -> Acyl carrier protein + 1,2-didodecanoyl-sn-glycerol 3-phosphate in the cytosol. 1-tetradecanoyl-sn-glycerol 3-phosphate O-acyltransferase (n-C12:0) (EC 2.3.1.51), encoded by WP_051564087.1.
- CTP + H+ + 1,2-didodecanoyl-sn-glycerol 3-phosphate -> CDP-1,2-didodecanoylglycerol + Diphosphate in the cytosol. CDP-diacylglycerol synthetase (n-C12:0) (EC 2.7.7.41), encoded by WP_084287584.1 or WP_084287609.1.
- CDP-1,2-didodecanoylglycerol + Glycerol 3-phosphate -> CMP + H+ + Phosphatidylglycerophosphate (didodecanoyl, n-C12:0) in the cytosol. Phosphatidylglycerol synthase (n-C12:0) (EC 2.7.8.5), encoded by WP_027369764.1.
- H2O + Phosphatidylglycerophosphate (didodecanoyl, n-C12:0) -> Phosphatidylglycerol (didodecanoyl, n-C12:0) + Phosphate in the cytosol. Phosphatidylglycerol phosphate phosphatase (n-C14:0) (EC 3.1.3.27), encoded by WP_027369293.1.
- CDP-1,2-didodecanoylglycerol + L-Serine -> CMP + H+ + Phosphatidylserine (didodecanoyl, n-C12:0) in the cytosol. Phosphatidylserine syntase (n-C12:0) (EC 2.7.8.8), encoded by WP_034621411.1.
- H+ + Phosphatidylserine (didodecanoyl, n-C12:0) -> CO2 + Phosphatidylethanolamine (didodecanoyl, n-C12:0) in the cytosol. Phosphatidylserine decarboxylase (n-C12:0) (EC 4.1.1.65), encoded by WP_027369755.1.
- Dodecanoly-phosphate (n-C12:0) + H2O -> Dodecanoate (n-C12:0) + 2 H+ + Phosphate in the cytosol. Acylphosphatase (C12:0), encoded by WP_027370655.1.
- H+ + Myristoyl-ACP (n-C14:0ACP) + Phosphate -> Acyl carrier protein + Tetradecanoyl-phosphate (n-C14:0) in the cytosol. Acyl-(acyl carrier protein):phosphate acyltransferase (C14:0), encoded by WP_084287649.1.
- Glycerol 3-phosphate + Tetradecanoyl-phosphate (n-C14:0) -> 1-tetradecanoyl-sn-glycerol 3-phosphate + H+ + Phosphate in the cytosol. Acyl-phosphate:glycerol-3-phosphate acyltransferase (C14:0), encoded by WP_034621236.1.
- 1-tetradecanoyl-sn-glycerol 3-phosphate + Myristoyl-ACP (n-C14:0ACP) -> Acyl carrier protein + 1,2-ditetradecanoyl-sn-glycerol 3-phosphate in the cytosol. 1-tetradecanoyl-sn-glycerol 3-phosphate O-acyltransferase (n-C14:0) (EC 2.3.1.51), encoded by WP_051564087.1.
- CTP + H+ + 1,2-ditetradecanoyl-sn-glycerol 3-phosphate -> CDP-1,2-ditetradecanoylglycerol + Diphosphate in the cytosol. CDP-diacylglycerol synthetase (n-C14:0) (EC 2.7.7.41), encoded by WP_084287584.1 or WP_084287609.1.
- CDP-1,2-ditetradecanoylglycerol + Glycerol 3-phosphate -> CMP + H+ + Phosphatidylglycerophosphate (ditetradecanoyl, n-C14:0) in the cytosol. Phosphatidylglycerol synthase (n-C14:0), encoded by WP_027369764.1.
- H2O + Phosphatidylglycerophosphate (ditetradecanoyl, n-C14:0) -> Phosphatidylglycerol (ditetradecanoyl, n-C14:0) + Phosphate in the cytosol. Phosphatidylglycerol phosphate phosphatase (n-C14:0), encoded by WP_027369293.1.
- CDP-1,2-ditetradecanoylglycerol + L-Serine -> CMP + H+ + Phosphatidylserine (ditetradecanoyl, n-C14:0) in the cytosol. Phosphatidylserine syntase (n-C14:0), encoded by WP_034621411.1.
- H+ + Phosphatidylserine (ditetradecanoyl, n-C14:0) -> CO2 + Phosphatidylethanolamine (ditetradecanoyl, n-C14:0) in the cytosol. Phosphatidylserine decarboxylase (n-C14:0), encoded by WP_027369755.1.
- H2O + Tetradecanoyl-phosphate (n-C14:0) -> 2 H+ + Phosphate + Tetradecanoate (n-C14:0) in the cytosol. Acylphosphatase (C14:0), encoded by WP_027370655.1.
- H+ + Phosphate + Cis-tetradec-7-enoyl-[acyl-carrier protein] (n-C14:1) -> Acyl carrier protein + Tetradecanoyl-phosphate (n-C14:1) in the cytosol. Acyl-(acyl carrier protein):phosphate acyltransferase (C14:1), encoded by WP_084287649.1.
- Glycerol 3-phosphate + Tetradecanoyl-phosphate (n-C14:1) -> 1-tetradec-7-enoyl-sn-glycerol 3-phosphate + H+ + Phosphate in the cytosol. Acyl-phosphate:glycerol-3-phosphate acyltransferase (C14:1), encoded by WP_034621236.1.
- 1-tetradec-7-enoyl-sn-glycerol 3-phosphate + Cis-tetradec-7-enoyl-[acyl-carrier protein] (n-C14:1) -> Acyl carrier protein + 1,2-ditetradec-7-enoyl-sn-glycerol 3-phosphate in the cytosol. 1-tetradec-7-enoyl-sn-glycerol 3-phosphate O-acyltransferase (n-C14:1) (EC 2.3.1.51), encoded by WP_051564087.1.
- CTP + H+ + 1,2-ditetradec-7-enoyl-sn-glycerol 3-phosphate -> CDP-1,2-ditetradec-7-enoylglycerol + Diphosphate in the cytosol. CDP-diacylglycerol synthetase (n-C14:1) (EC 2.7.7.41), encoded by WP_084287584.1.
- CDP-1,2-ditetradec-7-enoylglycerol + Glycerol 3-phosphate -> CMP + H+ + Phosphatidylglycerophosphate (ditetradec-7-enoyl, n-C14:1) in the cytosol. Phosphatidylglycerol synthase (n-C14:1), encoded by WP_027369764.1.
- H2O + Phosphatidylglycerophosphate (ditetradec-7-enoyl, n-C14:1) -> Phosphatidylglycerol (ditetradec-7-enoyl, n-C14:1) + Phosphate in the cytosol. Phosphatidylglycerol phosphate phosphatase (n-C14:1), encoded by WP_027369293.1.
- CDP-1,2-ditetradec-7-enoylglycerol + L-Serine -> CMP + H+ + Phosphatidylserine (ditetradec-7-enoyl, n-C14:1) in the cytosol. Phosphatidylserine syntase (n-C14:1), encoded by WP_034621411.1.
- H+ + Phosphatidylserine (ditetradec-7-enoyl, n-C14:1) -> CO2 + Phosphatidylethanolamine (ditetradec-7-enoyl, n-C14:1) in the cytosol. Phosphatidylserine decarboxylase (n-C14:1), encoded by WP_027369755.1.
- H2O + Tetradecanoyl-phosphate (n-C14:1) -> 2 H+ + Phosphate + Tetradecenoate (n-C14:1) in the cytosol. Acylphosphatase (C14:1), encoded by WP_027370655.1.
- H+ + Palmitoyl-ACP (n-C16:0ACP) + Phosphate -> Acyl carrier protein + Hexadecanoyl-phosphate (n-C16:0) in the cytosol. Acyl-(acyl carrier protein):phosphate acyltransferase (C16:0), encoded by WP_084287649.1.
- Glycerol 3-phosphate + Hexadecanoyl-phosphate (n-C16:0) -> 1-hexadecanoyl-sn-glycerol 3-phosphate + H+ + Phosphate in the cytosol. Acyl-phosphate:glycerol-3-phosphate acyltransferase (C16:0), encoded by WP_034621236.1.
- 1-hexadecanoyl-sn-glycerol 3-phosphate + Palmitoyl-ACP (n-C16:0ACP) -> Acyl carrier protein + 1,2-dihexadecanoyl-sn-glycerol 3-phosphate in the cytosol. 1-hexadecanoyl-sn-glycerol 3-phosphate O-acyltransferase (n-C16:0) (EC 2.3.1.51), encoded by WP_027370526.1 or WP_051564087.1.
- CTP + H+ + 1,2-dihexadecanoyl-sn-glycerol 3-phosphate -> CDP-1,2-dihexadecanoylglycerol + Diphosphate in the cytosol. CDP-diacylglycerol synthetase (n-C16:0) (EC 2.7.7.41), encoded by WP_084287584.1 or WP_084287609.1.
- CDP-1,2-dihexadecanoylglycerol + Glycerol 3-phosphate -> CMP + H+ + Phosphatidylglycerophosphate (dihexadecanoyl, n-C16:0) in the cytosol. Phosphatidylglycerol synthase (n-C16:0) (EC 2.7.8.5), encoded by WP_027369764.1.
- H2O + Phosphatidylglycerophosphate (dihexadecanoyl, n-C16:0) -> Phosphatidylglycerol (dihexadecanoyl, n-C16:0) + Phosphate in the cytosol. Phosphatidylglycerol phosphate phosphatase (n-C16:0) (EC 3.1.3.27), encoded by WP_027369293.1.
- CDP-1,2-dihexadecanoylglycerol + L-Serine -> CMP + H+ + Phosphatidylserine (dihexadecanoyl, n-C16:0) in the cytosol. Phosphatidylserine syntase (n-C16:0) (EC 2.7.8.8), encoded by WP_034621411.1.
- H+ + Phosphatidylserine (dihexadecanoyl, n-C16:0) -> CO2 + Phosphatidylethanolamine (dihexadecanoyl, n-C16:0) in the cytosol. Phosphatidylserine decarboxylase (n-C16:0) (EC 4.1.1.65), encoded by WP_027369755.1.
- H2O + Hexadecanoyl-phosphate (n-C16:0) -> 2 H+ + Hexadecanoate (n-C16:0) + Phosphate in the cytosol. Acylphosphatase (C16:0), encoded by WP_027370655.1.
- 2-Acyl-sn-glycero-3-phosphoethanolamine (n-C16:0) + ATP + Hexadecanoate (n-C16:0) -> AMP + Phosphatidylethanolamine (dihexadecanoyl, n-C16:0) + Diphosphate in the cytosol. 2-acyl-glycerophospho-ethanolamine acyltransferase (n-C16:0) (EC 2.3.1.40), encoded by WP_027370730.1.
- H+ + Cis-hexadec-9-enoyl-[acyl-carrier protein] (n-C16:1) + Phosphate -> Acyl carrier protein + Hexadecanoyl-phosphate (n-C16:1) in the cytosol. Acyl-(acyl carrier protein):phosphate acyltransferase (C16:1), encoded by WP_084287649.1.
- Glycerol 3-phosphate + Hexadecanoyl-phosphate (n-C16:1) -> 1-hexadec-9-enoyl-sn-glycerol 3-phosphate + H+ + Phosphate in the cytosol. Acyl-phosphate:glycerol-3-phosphate acyltransferase (C16:1), encoded by WP_034621236.1.
- 1-hexadec-9-enoyl-sn-glycerol 3-phosphate + Cis-hexadec-9-enoyl-[acyl-carrier protein] (n-C16:1) -> Acyl carrier protein + 1,2-dihexadec-9-enoyl-sn-glycerol 3-phosphate in the cytosol. 1-hexadec-7-enoyl-sn-glycerol 3-phosphate O-acyltransferase (n-C16:1) (EC 2.3.1.51), encoded by WP_051564087.1.
- CTP + H+ + 1,2-dihexadec-9-enoyl-sn-glycerol 3-phosphate -> CDP-1,2-dihexadec-9-enoylglycerol + Diphosphate in the cytosol. CDP-diacylglycerol synthetase (n-C16:1) (EC 2.7.7.41), encoded by WP_084287584.1 or WP_084287609.1.
- CDP-1,2-dihexadec-9-enoylglycerol + Glycerol 3-phosphate -> CMP + H+ + Phosphatidylglycerophosphate (dihexadec-9-enoyl, n-C16:1) in the cytosol. Phosphatidylglycerol synthase (n-C16:1) (EC 2.7.8.5), encoded by WP_027369764.1.
- H2O + Phosphatidylglycerophosphate (dihexadec-9-enoyl, n-C16:1) -> Phosphatidylglycerol (dihexadec-9-enoyl, n-C16:1) + Phosphate in the cytosol. Phosphatidylglycerol phosphate phosphatase (n-C16:1) (EC 3.1.3.27), encoded by WP_027369293.1.
- CDP-1,2-dihexadec-9-enoylglycerol + L-Serine -> CMP + H+ + Phosphatidylserine (dihexadec-9-enoyl, n-C16:1) in the cytosol. Phosphatidylserine syntase (n-C16:1) (EC 2.7.8.8), encoded by WP_034621411.1.
- H+ + Phosphatidylserine (dihexadec-9-enoyl, n-C16:1) -> CO2 + Phosphatidylethanolamine (dihexadec-9enoyl, n-C16:1) in the cytosol. Phosphatidylserine decarboxylase (n-C16:1) (EC 4.1.1.65), encoded by WP_027369755.1.
- H2O + Hexadecanoyl-phosphate (n-C16:1) -> 2 H+ + Hexadecenoate (n-C16:1) + Phosphate in the cytosol. Acylphosphatase (C16:1), encoded by WP_027370655.1.
- H+ + Octadecanoyl-ACP (n-C18:0ACP) + Phosphate -> Acyl carrier protein + Octadecanoyl-phosphate (n-C18:0) in the cytosol. Acyl-(acyl carrier protein):phosphate acyltransferase (C18:0), encoded by WP_084287649.1.
- Glycerol 3-phosphate + Octadecanoyl-phosphate (n-C18:0) -> 1-octadecanoyl-sn-glycerol 3-phosphate + H+ + Phosphate in the cytosol. Acyl-phosphate:glycerol-3-phosphate acyltransferase (C18:0), encoded by WP_034621236.1.
- 1-octadecanoyl-sn-glycerol 3-phosphate + Octadecanoyl-ACP (n-C18:0ACP) -> Acyl carrier protein + 1,2-dioctadecanoyl-sn-glycerol 3-phosphate in the cytosol. 1-octadecanoyl-sn-glycerol 3-phosphate O-acyltransferase (n-C18:0) (EC 2.3.1.51), encoded by WP_051564087.1.
- CTP + H+ + 1,2-dioctadecanoyl-sn-glycerol 3-phosphate -> CDP-1,2-dioctadecanoylglycerol + Diphosphate in the cytosol. CDP-diacylglycerol synthetase (n-C18:0) (EC 2.7.7.41), encoded by WP_084287584.1 or WP_084287609.1.
- CDP-1,2-dioctadecanoylglycerol + Glycerol 3-phosphate -> CMP + H+ + Phosphatidylglycerophosphate (dioctadecanoyl, n-C18:0) in the cytosol. Phosphatidylglycerol synthase (n-C18:0) (EC 2.7.8.5), encoded by WP_027369764.1.
- H2O + Phosphatidylglycerophosphate (dioctadecanoyl, n-C18:0) -> Phosphatidylglycerol (dioctadecanoyl, n-C18:0) + Phosphate in the cytosol. Phosphatidylglycerol phosphate phosphatase (n-C18:0) (EC 3.1.3.27), encoded by WP_027369293.1.
- CDP-1,2-dioctadecanoylglycerol + L-Serine -> CMP + H+ + Phosphatidylserine (dioctadecanoyl, n-C18:0) in the cytosol. Phosphatidylserine syntase (n-C18:0) (EC 2.7.8.8), encoded by WP_034621411.1.
- H+ + Phosphatidylserine (dioctadecanoyl, n-C18:0) -> CO2 + Phosphatidylethanolamine (dioctadecanoyl, n-C18:0) in the cytosol. Phosphatidylserine decarboxylase (n-C18:0) (EC 4.1.1.65), encoded by WP_027369755.1.
- H2O + Octadecanoyl-phosphate (n-C18:0) -> 2 H+ + Octadecanoate (n-C18:0) + Phosphate in the cytosol. Acylphosphatase (C18:0), encoded by WP_027370655.1.
- 2-Acyl-sn-glycero-3-phosphoethanolamine (n-C18:0) + ATP + Octadecanoate (n-C18:0) -> AMP + Phosphatidylethanolamine (dioctadecanoyl, n-C18:0) + Diphosphate in the cytosol. 2-acyl-glycerophospho-ethanolamine acyltransferase (n-C18:0) (EC 2.3.1.40), encoded by WP_027370730.1.
- H+ + Cis-octadec-11-enoyl-[acyl-carrier protein] (n-C18:1) + Phosphate -> Acyl carrier protein + Octadecanoyl-phosphate (n-C18:1) in the cytosol. Acyl-(acyl carrier protein):phosphate acyltransferase (C18:1), encoded by WP_084287649.1.
- Glycerol 3-phosphate + Octadecanoyl-phosphate (n-C18:1) -> 1-octadec-11-enoyl-sn-glycerol 3-phosphate + H+ + Phosphate in the cytosol. Acyl-phosphate:glycerol-3-phosphate acyltransferase (C18:1), encoded by WP_034621236.1.
- 1-octadec-11-enoyl-sn-glycerol 3-phosphate + Cis-octadec-11-enoyl-[acyl-carrier protein] (n-C18:1) -> Acyl carrier protein + 1,2-dioctadec-11-enoyl-sn-glycerol 3-phosphate in the cytosol. 1-octadec-7-enoyl-sn-glycerol 3-phosphate O-acyltransferase (n-C18:1) (EC 2.3.1.51), encoded by WP_051564087.1.
- CTP + H+ + 1,2-dioctadec-11-enoyl-sn-glycerol 3-phosphate -> CDP-1,2-dioctadec-11-enoylglycerol + Diphosphate in the cytosol. CDP-diacylglycerol synthetase (n-C18:1) (EC 2.7.7.41), encoded by WP_084287584.1 or WP_084287609.1.
- CDP-1,2-dioctadec-11-enoylglycerol + Glycerol 3-phosphate -> CMP + H+ + Phosphatidylglycerophosphate (dioctadec-11-enoyl, n-C18:1) in the cytosol. Phosphatidylglycerol synthase (n-C18:1) (EC 2.7.8.5), encoded by WP_027369764.1.
- H2O + Phosphatidylglycerophosphate (dioctadec-11-enoyl, n-C18:1) -> Phosphatidylglycerol (dioctadec-11-enoyl, n-C18:1) + Phosphate in the cytosol. Phosphatidylglycerol phosphate phosphatase (n-C18:1) (EC 3.1.3.27), encoded by WP_027369293.1.
- CDP-1,2-dioctadec-11-enoylglycerol + L-Serine -> CMP + H+ + Phosphatidylserine (dioctadec-11-enoyl, n-C18:1) in the cytosol. Phosphatidylserine syntase (n-C18:1) (EC 2.7.8.8), encoded by WP_034621411.1.
- H+ + Phosphatidylserine (dioctadec-11-enoyl, n-C18:1) -> CO2 + Phosphatidylethanolamine (dioctadec-11-enoyl, n-C18:1) in the cytosol. Phosphatidylserine decarboxylase (n-C18:1) (EC 4.1.1.65), encoded by WP_027369755.1.
- H2O + Octadecanoyl-phosphate (n-C18:1) -> 2 H+ + Octadecenoate (n-C18:1) + Phosphate in the cytosol. Acylphosphatase (C18:1), encoded by WP_027370655.1.
- Sn-Glycero-3-phosphoethanolamine + H2O -> Ethanolamine + Glycerol 3-phosphate + H+ in the cytosol. Glycerophosphodiester phosphodiesterase (Glycerophosphoethanolamine) (EC 3.1.4.46), encoded by WP_051564398.1.
- Glycerol 3-phosphate + NAD+ <-> Dihydroxyacetone phosphate + H+ + NADH in the cytosol. Glycerol-3-phosphate dehydrogenase (NAD) (EC 1.1.1.94), encoded by WP_027369501.1.
- 2-Acyl-sn-glycero-3-phosphoglycerol (n-C14:1) + H2O -> Glycerophosphoglycerol + H+ + Tetradecenoate (n-C14:1) in the cytosol. Lysophospholipase L2 (2-acylglycerophosphoglycerol, n-C14:1), no gene assigned.
- Glycerophosphoglycerol + H2O -> Glycerol + Glycerol 3-phosphate + H+ in the cytosol. Glycerophosphodiester phosphodiesterase (Glycerophosphoglycerol) (EC 3.1.4.46), encoded by WP_051564398.1.
- H2O + Phosphatidylglycerophosphate (didodecanoyl, n-C12:0) -> Phosphatidylglycerol (didodecanoyl, n-C12:0) + Phosphate in the periplasm. Phosphatidylglycerol phosphate phosphatase (periplasm, n-C14:0) (EC 3.1.3.27), encoded by WP_027369293.1.
- 2 Phosphatidylglycerol (didodecanoyl, n-C12:0) <-> Cardiolipin (tetradodecanoyl, n-C12:0) + Glycerol in the periplasm. Cardiolipin synthase (periplasmic, n-C12:0), encoded by WP_027370082.1.
- Cardiolipin (tetradodecanoyl, n-C12:0) + H2O -> H+ + 1,2-didodecanoyl-sn-glycerol 3-phosphate + Phosphatidylglycerol (didodecanoyl, n-C12:0) in the periplasm. Cardiolipin hydrolase (periplasm, n-C12:0), no gene assigned.
- H2O + 1,2-didodecanoyl-sn-glycerol 3-phosphate -> 1-dodecanoyl-sn-glycerol 3-phosphate + Dodecanoate (n-C12:0) + H+ in the periplasm. Phospholipase A2 (phosphatidate, n-C12:0) (periplasm) (EC 3.1.1.4), no gene assigned.
- 1-dodecanoyl-sn-glycerol 3-phosphate + H2O -> Dodecanoate (n-C12:0) + Glycerol 3-phosphate + H+ in the periplasm. Lysophospholipase L1 (2-acylglycerophosphotidate, n-C12:0) (periplasm) (EC 3.1.1.5), encoded by WP_034621406.1.
- 2 Phosphatidylglycerol (ditetradecanoyl, n-C14:0) <-> Cardiolipin (tetratetradecanoyl, n-C14:0) + Glycerol in the periplasm. Cardiolipin synthase (periplasmic, n-C14:0), encoded by WP_027370082.1.
- Cardiolipin (tetratetradecanoyl, n-C14:0) + H2O -> H+ + 1,2-ditetradecanoyl-sn-glycerol 3-phosphate + Phosphatidylglycerol (ditetradecanoyl, n-C14:0) in the periplasm. Cardiolipin hydrolase (periplasm, n-C14:0), no gene assigned.
- H2O + 1,2-ditetradecanoyl-sn-glycerol 3-phosphate -> 1-tetradecanoyl-sn-glycerol 3-phosphate + H+ + Tetradecanoate (n-C14:0) in the periplasm. Phospholipase A2 (phosphatidate, n-C14:0) (periplasm) (EC 3.1.1.4), no gene assigned.
- 1-tetradecanoyl-sn-glycerol 3-phosphate + H2O -> Glycerol 3-phosphate + H+ + Tetradecanoate (n-C14:0) in the periplasm. Lysophospholipase L1 (2-acylglycerophosphotidate, n-C14:0) (periplasm) (EC 3.1.1.5), encoded by WP_034621406.1.
- 2 Phosphatidylglycerol (ditetradec-7-enoyl, n-C14:1) <-> Cardiolipin (tetratetradec-7-enoyl, n-C14:1) + Glycerol in the periplasm. Cardiolipin synthase (periplasmic, n-C14:1), encoded by WP_027370082.1.
- Cardiolipin (tetratetradec-7-enoyl, n-C14:1) + H2O -> H+ + 1,2-ditetradec-7-enoyl-sn-glycerol 3-phosphate + Phosphatidylglycerol (ditetradec-7-enoyl, n-C14:1) in the periplasm. Cardiolipin hydrolase (periplasm, n-C14:1), no gene assigned.
- H2O + 1,2-ditetradec-7-enoyl-sn-glycerol 3-phosphate -> 1-tetradec-7-enoyl-sn-glycerol 3-phosphate + H+ + Tetradecenoate (n-C14:1) in the periplasm. Phospholipase A2 (phosphatidate, n-C14:1) (periplasm) (EC 3.1.1.4), no gene assigned.
- 1-tetradec-7-enoyl-sn-glycerol 3-phosphate + H2O -> Glycerol 3-phosphate + H+ + Tetradecenoate (n-C14:1) in the periplasm. Lysophospholipase L1 (2-acylglycerophosphotidate, n-C14:1) (periplasm) (EC 3.1.1.5), encoded by WP_034621406.1.
- H2O + Phosphatidylglycerol (ditetradec-7-enoyl, n-C14:1) -> 2-Acyl-sn-glycero-3-phosphoglycerol (n-C14:1) + H+ + Tetradecenoate (n-C14:1) in the periplasm. Phospholipase A1 (phosphatidylglycerol, n-C14:1) (periplasm), no gene assigned.
- 2 Phosphatidylglycerol (dihexadecanoyl, n-C16:0) <-> Cardiolipin (tetrahexadecanoyl, n-C16:0) + Glycerol in the periplasm. Cardiolipin synthase (periplasmic, n-C16:0), encoded by WP_027370082.1.
- Cardiolipin (tetrahexadecanoyl, n-C16:0) + H2O -> H+ + 1,2-dihexadecanoyl-sn-glycerol 3-phosphate + Phosphatidylglycerol (dihexadecanoyl, n-C16:0) in the periplasm. Cardiolipin hydrolase (periplasm, n-C16:0), no gene assigned.
- H2O + 1,2-dihexadecanoyl-sn-glycerol 3-phosphate -> 1-hexadecanoyl-sn-glycerol 3-phosphate + H+ + Hexadecanoate (n-C16:0) in the periplasm. Phospholipase A2 (phosphatidate, n-C16:0) (periplasm) (EC 3.1.1.4), no gene assigned.
- 1-hexadecanoyl-sn-glycerol 3-phosphate + H2O -> Glycerol 3-phosphate + H+ + Hexadecanoate (n-C16:0) in the periplasm. Lysophospholipase L1 (2-acylglycerophosphotidate, n-C16:0) (periplasm) (EC 3.1.1.5), encoded by WP_034621406.1.
- 2 Phosphatidylglycerol (dihexadec-9-enoyl, n-C16:1) <-> Cardiolipin (tetrahexadec-9-enoyl, n-C16:1) + Glycerol in the periplasm. Cardiolipin synthase (periplasmic, n-C16:1), encoded by WP_027370082.1.
- Cardiolipin (tetrahexadec-9-enoyl, n-C16:1) + H2O -> H+ + 1,2-dihexadec-9-enoyl-sn-glycerol 3-phosphate + Phosphatidylglycerol (dihexadec-9-enoyl, n-C16:1) in the periplasm. Cardiolipin hydrolase (periplasm, n-C16:1), no gene assigned.
- H2O + 1,2-dihexadec-9-enoyl-sn-glycerol 3-phosphate -> 1-hexadec-9-enoyl-sn-glycerol 3-phosphate + H+ + Hexadecenoate (n-C16:1) in the periplasm. Phospholipase A2 (phosphatidate, n-C16:1) (periplasm), no gene assigned.
- 1-hexadec-9-enoyl-sn-glycerol 3-phosphate + H2O -> Glycerol 3-phosphate + H+ + Hexadecenoate (n-C16:1) in the periplasm. Lysophospholipase L1 (2-acylglycerophosphotidate, n-C16:1) (periplasm), encoded by WP_034621406.1.
- 2 Phosphatidylglycerol (dioctadecanoyl, n-C18:0) <-> Cardiolipin (tetraoctadecanoyl, n-C18:0) + Glycerol in the periplasm. Cardiolipin synthase (periplasmic, n-C18:0), encoded by WP_027370082.1.
- Cardiolipin (tetraoctadecanoyl, n-C18:0) + H2O -> H+ + 1,2-dioctadecanoyl-sn-glycerol 3-phosphate + Phosphatidylglycerol (dioctadecanoyl, n-C18:0) in the periplasm. Cardiolipin hydrolase (periplasm, n-C18:0), no gene assigned.
- H2O + 1,2-dioctadecanoyl-sn-glycerol 3-phosphate -> 1-octadecanoyl-sn-glycerol 3-phosphate + H+ + Octadecanoate (n-C18:0) in the periplasm. Phospholipase A2 (phosphatidate, n-C18:0) (periplasm) (EC 3.1.1.4), no gene assigned.
- 1-octadecanoyl-sn-glycerol 3-phosphate + H2O -> Glycerol 3-phosphate + H+ + Octadecanoate (n-C18:0) in the periplasm. Lysophospholipase L1 (2-acylglycerophosphotidate, n-C18:0) (periplasm) (EC 3.1.1.5), encoded by WP_034621406.1.
- 2 Phosphatidylglycerol (dioctadec-11-enoyl, n-C18:1) <-> Cardiolipin (tetraoctadec-11-enoyl, n-C18:1) + Glycerol in the periplasm. Cardiolipin synthase (periplasmic, n-C18:1), encoded by WP_027370082.1.
- Cardiolipin (tetraoctadec-11-enoyl, n-C18:1) + H2O -> H+ + 1,2-dioctadec-11-enoyl-sn-glycerol 3-phosphate + Phosphatidylglycerol (dioctadec-11-enoyl, n-C18:1) in the periplasm. Cardiolipin hydrolase (periplasm, n-C18:1), no gene assigned.
- H2O + 1,2-dioctadec-11-enoyl-sn-glycerol 3-phosphate -> 1-octadec-11-enoyl-sn-glycerol 3-phosphate + H+ + Octadecenoate (n-C18:1) in the periplasm. Phospholipase A2 (phosphatidate, n-C18:1) (periplasm), no gene assigned.
- 1-octadec-11-enoyl-sn-glycerol 3-phosphate + H2O -> Glycerol 3-phosphate + H+ + Octadecenoate (n-C18:1) in the periplasm. Lysophospholipase L1 (2-acylglycerophosphotidate, n-C18:1) (periplasm), encoded by WP_034621406.1.
- H2O + Phosphatidylglycerophosphate (ditetradecanoyl, n-C14:0) -> Phosphatidylglycerol (ditetradecanoyl, n-C14:0) + Phosphate in the periplasm. Phosphatidylglycerol phosphate phosphatase (periplasm, n-C14:0), encoded by WP_027369293.1.
- H2O + Phosphatidylglycerophosphate (ditetradec-7-enoyl, n-C14:1) -> Phosphatidylglycerol (ditetradec-7-enoyl, n-C14:1) + Phosphate in the periplasm. Phosphatidylglycerol phosphate phosphatase (periplasm, n-C14:1), encoded by WP_027369293.1.
- H2O + Phosphatidylglycerophosphate (dihexadecanoyl, n-C16:0) -> Phosphatidylglycerol (dihexadecanoyl, n-C16:0) + Phosphate in the periplasm. Phosphatidylglycerol phosphate phosphatase (periplasm, n-C16:0) (EC 3.1.3.27), encoded by WP_027369293.1.
- H2O + Phosphatidylglycerophosphate (dihexadec-9-enoyl, n-C16:1) -> Phosphatidylglycerol (dihexadec-9-enoyl, n-C16:1) + Phosphate in the periplasm. Phosphatidylglycerol phosphate phosphatase (periplasm, n-C16:1) (EC 3.1.3.27), encoded by WP_027369293.1.
- H2O + Phosphatidylglycerophosphate (dioctadecanoyl, n-C18:0) -> Phosphatidylglycerol (dioctadecanoyl, n-C18:0) + Phosphate in the periplasm. Phosphatidylglycerol phosphate phosphatase (periplasm, n-C18:0) (EC 3.1.3.27), encoded by WP_027369293.1.
- H2O + Phosphatidylglycerophosphate (dioctadec-11-enoyl, n-C18:1) -> Phosphatidylglycerol (dioctadec-11-enoyl, n-C18:1) + Phosphate in the periplasm. Phosphatidylglycerol phosphate phosphatase (periplasm, n-C18:1) (EC 3.1.3.27), encoded by WP_027369293.1.
- H2O + Phosphatidylethanolamine (didodecanoyl, n-C12:0) -> 1-Acyl-sn-glycero-3-phosphoethanolamine (n-C12:0) + Dodecanoate (n-C12:0) + H+ in the periplasm. Phospholipase A2 (phosphatidylethanolamine, n-C12:0) (periplasm), no gene assigned.
- 1-Acyl-sn-glycero-3-phosphoethanolamine (n-C12:0) + H2O -> Dodecanoate (n-C12:0) + Sn-Glycero-3-phosphoethanolamine + H+ in the periplasm. Lysophospholipase L1 (2-acylglycerophosphoethanolamine, n-C12:0) (periplasm), encoded by WP_034621406.1.
- H2O + Phosphatidylethanolamine (ditetradecanoyl, n-C14:0) -> 1-Acyl-sn-glycero-3-phosphoethanolamine (n-C14:0) + H+ + Tetradecanoate (n-C14:0) in the periplasm. Phospholipase A2 (phosphatidylethanolamine, n-C14:0) (periplasm), no gene assigned.
- 1-Acyl-sn-glycero-3-phosphoethanolamine (n-C14:0) + H2O -> Sn-Glycero-3-phosphoethanolamine + H+ + Tetradecanoate (n-C14:0) in the periplasm. Lysophospholipase L1 (2-acylglycerophosphoethanolamine, n-C14:0) (periplasm), encoded by WP_034621406.1.
- H2O + Phosphatidylethanolamine (ditetradec-7-enoyl, n-C14:1) -> 1-Acyl-sn-glycero-3-phosphoethanolamine (n-C14:1) + H+ + Tetradecenoate (n-C14:1) in the periplasm. Phospholipase A2 (phosphatidylethanolamine, n-C14:1) (periplasm), no gene assigned.
- 1-Acyl-sn-glycero-3-phosphoethanolamine (n-C14:1) + H2O -> Sn-Glycero-3-phosphoethanolamine + H+ + Tetradecenoate (n-C14:1) in the periplasm. Lysophospholipase L1 (2-acylglycerophosphoethanolamine, n-C14:1) (periplasm), encoded by WP_034621406.1.
- H2O + Phosphatidylethanolamine (dihexadecanoyl, n-C16:0) -> 1-Acyl-sn-glycero-3-phosphoethanolamine (n-C16:0) + H+ + Hexadecanoate (n-C16:0) in the periplasm. Phospholipase A2 (phosphatidylethanolamine, n-C16:0) (periplasm), no gene assigned.
- 1-Acyl-sn-glycero-3-phosphoethanolamine (n-C16:0) + H2O -> Sn-Glycero-3-phosphoethanolamine + H+ + Hexadecanoate (n-C16:0) in the periplasm. Lysophospholipase L1 (2-acylglycerophosphoethanolamine, n-C16:0) (periplasm), encoded by WP_034621406.1.
- H2O + Phosphatidylethanolamine (dihexadec-9enoyl, n-C16:1) -> 1-Acyl-sn-glycero-3-phosphoethanolamine (n-C16:1) + H+ + Hexadecenoate (n-C16:1) in the periplasm. Phospholipase A2 (phosphatidylethanolamine, n-C16:1) (periplasm), no gene assigned.
- 1-Acyl-sn-glycero-3-phosphoethanolamine (n-C16:1) + H2O -> Sn-Glycero-3-phosphoethanolamine + H+ + Hexadecenoate (n-C16:1) in the periplasm. Lysophospholipase L1 (2-acylglycerophosphoethanolamine, n-C16:1) (periplasm), encoded by WP_034621406.1.
- H2O + Phosphatidylethanolamine (dioctadecanoyl, n-C18:0) -> 1-Acyl-sn-glycero-3-phosphoethanolamine (n-C18:0) + H+ + Octadecanoate (n-C18:0) in the periplasm. Phospholipase A2 (phosphatidylethanolamine, n-C18:0) (periplasm), no gene assigned.
- 1-Acyl-sn-glycero-3-phosphoethanolamine (n-C18:0) + H2O -> Sn-Glycero-3-phosphoethanolamine + H+ + Octadecanoate (n-C18:0) in the periplasm. Lysophospholipase L1 (2-acylglycerophosphoethanolamine, n-C18:0) (periplasm), encoded by WP_034621406.1.
- H2O + Phosphatidylethanolamine (dioctadec-11-enoyl, n-C18:1) -> 1-Acyl-sn-glycero-3-phosphoethanolamine (n-C18:1) + H+ + Octadecenoate (n-C18:1) in the periplasm. Phospholipase A2 (phosphatidylethanolamine, n-C18:1) (periplasm), no gene assigned.
- 1-Acyl-sn-glycero-3-phosphoethanolamine (n-C18:1) + H2O -> Sn-Glycero-3-phosphoethanolamine + H+ + Octadecenoate (n-C18:1) in the periplasm. Lysophospholipase L1 (2-acylglycerophosphoethanolamine, n-C18:1) (periplasm), encoded by WP_034621406.1.

Genes: WP_027370730.1, WP_084287649.1, WP_051564087.1, WP_027370526.1, WP_034621236.1, WP_027370655.1, WP_027370082.1, WP_084287584.1, WP_084287609.1, WP_027369501.1, WP_051564398.1, WP_034621406.1, WP_027369293.1, WP_027369764.1, WP_027369755.1, WP_034621411.1

Subsystem: Glycerophospholipid metabolism